Organism: Chryseobacterium defluvii. Proteins placed by automatic annotation (unreviewed entries).

Sub-pathway: UDP from UMP (UMPK route)
Step 1 of 1: UMP kinase (EC 2.7.4.22). Genes: pyrH (BCF58_2225, A0A495SD21), pyrH (HNP38_000708, A0A840K893)
  UMP + ATP = UDP + ADP [RHEA:24400]

Sub-pathway: CTP from UDP
Step 2 of 2: CTP synthase (glutamine hydrolyzing) (EC 6.3.4.2). Genes: pyrG (BCF58_0226, A0A495SMR8), pyrG (HNP38_002723, A0A840KHJ6)
  UTP + L-glutamine + ATP + H2O = CTP + L-glutamate + ADP + phosphate + 2 H(+) [RHEA:26426]
  UTP + NH4(+) + ATP = CTP + ADP + phosphate + 2 H(+) [RHEA:16597]
  L-glutamine + H2O = L-glutamate + NH4(+) [RHEA:15889]

Pathway: CTP biosynthesis via de novo pathway (pyrimidine metabolism) in Chryseobacterium defluvii.
